# Solute transport > carrier-mediated transport > DMT superfamily > NST-TPT group

Organism: Physcomitrium patens
Source: MapMan bin assignment (MapMan store resource 542)

Solute transport > carrier-mediated transport > DMT superfamily > NST-TPT group > phosphometabolite transporter (TPT/PPT/GPT/XPT) (9):
pp3c12_10590v3.1, pp3c12_10640v3.1, pp3c12_14510v3.1, pp3c20_22730v3.1, pp3c20_5750v3.1, pp3c24_1460v3.1, pp3c3_1210v3.1, pp3c4_10140v3.1, pp3c4_8130v3.1

Solute transport > carrier-mediated transport > DMT superfamily > NST-TPT group > nucleotide sugar transporter (UAfT) (4):
pp3c10_15150v3.1, pp3c20_2820v3.1, pp3c23_18110v3.1, pp3c8_22570v3.1

Solute transport > carrier-mediated transport > DMT superfamily > NST-TPT group > nucleotide sugar transporter (UUAT) (2):
pp3c11_18310v3.1, pp3c7_5410v3.1

Solute transport > carrier-mediated transport > DMT superfamily > NST-TPT group > phosphometabolite transporter (KVAG) (2):
- pp3c4_24270v3.1
- pp3c26_10920v3.1

Solute transport > carrier-mediated transport > DMT superfamily > NST-TPT group > nucleotide sugar transporter (URGT/UXT) (8):
pp3c16_5870v3.1, pp3c5_16710v3.1, pp3c5_6580v3.1, pp3c27_3930v3.1, pp3c11_19960v3.1, pp3c16_5840v3.1, pp3c27_3920v3.1, pp3c7_5360v3.1

Solute transport > carrier-mediated transport > DMT superfamily > NST-TPT group > nucleotide sugar transporter (GONST1/2/3/4) (5):
- pp3c15_24420v3.1
- pp3c14_9050v3.1
- pp3c20_17530v3.1
- pp3c23_5440v3.1
- pp3c8_16270v3.1

Solute transport > carrier-mediated transport > DMT superfamily > NST-TPT group > nucleotide sugar transporter (UTR1/5) (6):
- pp3c11_9530v3.1
- pp3c14_24680v3.1
- pp3c24_8610v3.1
- pp3c2_15920v3.1
- pp3c2_31960v3.1
- pp3c8_12150v3.1

Solute transport > carrier-mediated transport > DMT superfamily > NST-TPT group > nucleotide sugar transporter (UTR6) (2):
pp3c10_200v3.1, pp3c14_2280v3.1

Solute transport > carrier-mediated transport > DMT superfamily > NST-TPT group > nucleotide sugar transporter (CSTLP) (1):
pp3c5_28860v3.1

Solute transport > carrier-mediated transport > DMT superfamily > NST-TPT group > nucleotide sugar transporter (UTR7) (4):
pp3c25_13780v3.1 pp3c11_23500v3.1 pp3c11_19580v3.1 pp3c7_2020v3.1

Solute transport > carrier-mediated transport > DMT superfamily > NST-TPT group > nucleotide sugar transporter (ROCK) (1):
pp3c3_32740v3.1

Identifier: 24.2.1.1
Parent bin: Solute transport > carrier-mediated transport > DMT superfamily
Child terms with annotated genes: Solute transport > carrier-mediated transport > DMT superfamily > NST-TPT group > phosphometabolite transporter (TPT/PPT/GPT/XPT) (9); Solute transport > carrier-mediated transport > DMT superfamily > NST-TPT group > nucleotide sugar transporter (UAfT) (4); Solute transport > carrier-mediated transport > DMT superfamily > NST-TPT group > nucleotide sugar transporter (UUAT) (2); Solute transport > carrier-mediated transport > DMT superfamily > NST-TPT group > phosphometabolite transporter (KVAG) (2); Solute transport > carrier-mediated transport > DMT superfamily > NST-TPT group > nucleotide sugar transporter (URGT/UXT) (8); Solute transport > carrier-mediated transport > DMT superfamily > NST-TPT group > nucleotide sugar transporter (GONST1/2/3/4) (5); Solute transport > carrier-mediated transport > DMT superfamily > NST-TPT group > nucleotide sugar transporter (UTR1/5) (6); Solute transport > carrier-mediated transport > DMT superfamily > NST-TPT group > nucleotide sugar transporter (UTR6) (2); Solute transport > carrier-mediated transport > DMT superfamily > NST-TPT group > nucleotide sugar transporter (CSTLP) (1); Solute transport > carrier-mediated transport > DMT superfamily > NST-TPT group > nucleotide sugar transporter (UTR7) (4); Solute transport > carrier-mediated transport > DMT superfamily > NST-TPT group > nucleotide sugar transporter (ROCK) (1)
